Organism: Pisum sativum
Source: MapMan bin assignment (PLAZA 5.0)

Genes assigned to this bin (9):
Psat0s3135g0120, Psat0s748g0120, Psat1g170480, Psat3g058880, Psat6g065840, Psat6g115240, Psat7g034160, Psat7g065800, Psat7g175600

MapMan bin: Cytoskeleton organisation > microfilament network > actin polymerisation > actin-depolymerizing factor (ADF)
Identifier: 20.2.2.8
Parent bin: Cytoskeleton organisation > microfilament network > actin polymerisation
